Enzyme classification > EC_6 ligases > EC_6.2 ligase forming carbon-sulfur bond
Chara braunii, MapMan bin assignment (PLAZA 5.0)

Identifier: 50.6.2
Parent bin: Enzyme classification > EC_6 ligases

Genes assigned to this bin (1):
- CBR_g34297
